Organism: Mus musculus (translated from human by orthology)

Regulation collected from pathway and interaction resources:
- Signalling regulators without a cited paper, each activates [this gene product]: Foxo4 [Wang]
- Ar (Androgen receptor) regulates transcription of [this gene product] [HTRIdb; PMID 20610535]
- Foxp3 (Forkhead box protein P3) regulates transcription of [this gene product] [HTRIdb; PMID 20554955]
- Binding partners, no direction known: Ikbkg [HPRD, NetPath, SPIKE; PMID 14754897, 16189514]; Psmd6 [HPRD, SPIKE; PMID 16424905]; Rad23b [DOMINO, HINT, HPRD, SPIKE; PMID 16424905, 30254168]; Tnfaip3 [CancerCellMap, HPRD, NetPath; PMID 14754897]; Traf6 [CancerCellMap, HPRD, NetPath; PMID 14754897]; Ubc [DOMINO, HINT, Lit-BM-17, SPIKE; PMID 16424905, 21923101, 30254168]; [this gene product] [HPRD, NetPath; PMID 14754897]

Target: Zfand5
Identifier: O88878
Protein name: AN1-type zinc finger protein 5